developmental and epileptic encephalopathy 122
Mus musculus, Rat Genome Database disease ontology annotations

A developmental and epileptic encephalopathy that is characterized by infantile hypotonia, severe neurodevelopmental delay, intractable seizures, and distinct dysmorphic features and that has material basis in homozygous mutation in the MDGA2 gene on chromosome 14q21.

Identifier: DOID:0051091
Synonyms: DEE122
Parent terms: is a autosomal recessive disease; is a developmental and epileptic encephalopathy
Evidence codes: ISO sequence orthology

Genes annotated directly (1):
- Mdga2 (MAM domain containing glycosylphosphatidylinositol anchor 2): ISO from ClinVar; ISO from OMIM
